SCARA5
Organism: Ovis aries

Ligands in cell-cell communication lists:
HMGB1: listed by ConnectomeDB2025; inferred from the human pair; PMID 27647835
VWF: listed by ConnectomeDB2025; inferred from the human pair; PMID 31126000